EMBL GEMs Haliea salexigens DSM 19537: Central Metabolism
Organism: Haliea salexigens DSM 19537
7 reactions and 6 genes.
The model file names no subsystems; reactions are grouped by the subsystem or pathway that their identifiers have in BiGG, VMH, KEGG or MetaCyc, so a group may be only a fragment of its pathway.

reaction | equation | compartment | EC | gene rule | PMID
Glycerol-3-phosphate dehydrogenase (FAD) | FAD + Glycerol 3-phosphate => Dihydroxyacetone phosphate + FADH2 | cytosol | 1.1.99.5 | WP_084638984.1 | -
Isobutyryl-CoA mutase | Butanoyl-CoA <=> Isobutyryl-CoA | cytosol | 5.4.99.13 | G533_RS0117665 [WP_027951090_1] and G533_RS22735 [WP_051230621_1] | -
Inositol 2-dehydrogenase | Myo-Inositol + NAD+ => H+ + NADH + 2-Inosose | cytosol | 1.1.1.18 | G533_RS0113425 [WP_027950395_1] | -
3-oxoacid CoA-transferase (Succinyl-CoA: acetoacetate) | Acetoacetate + Succinyl-CoA => Acetoacetyl-CoA + Succinate | cytosol | 2.8.3.5 | - | -
3-oxoacid CoA-transferase (Succinyl-CoA: 4-hydroxybutanoate) | Gamma-hydroxybutyrate + Succinyl-CoA <=> Succinate + 4-Hydroxybutanoyl-CoA | cytosol | - | - | -
Pyruvate,phosphate dikinase. | ATP + Phosphate + Pyruvate => AMP + H+ + Phosphoenolpyruvate + Diphosphate | cytosol | 2.7.9.1 | ppdK [WP_027949363_1] | -
Vinylacetyl-CoA Delta-isomerase | Vinylacetyl-CoA <=> Crotonoyl-CoA | cytosol | 5.3.3.3 | G533_RS0107510 [WP_027949422_1] | -

Genes: WP_084638984.1, G533_RS0117665, G533_RS22735, G533_RS0113425, ppdK, G533_RS0107510